A KEGG organism pathway
Organism: Empedobacter haloabium (Prokaryotes > Bacteria > Betaproteobacteria > unclassified Telluria group)
Projected from a reference pathway through KEGG orthologs, so not all of it need apply to this organism.

## Reactions
  Succinate + Quinone => Fumarate + Hydroquinone. Quinone + Succinate <=> Hydroquinone + Fumarate (R02164, EC 1.3.5.1). Catalysed by succinate dehydrogenase flavoprotein subunit: sdhA (E7V67_019090); succinate dehydrogenase iron-sulfur subunit: E7V67_019085; succinate dehydrogenase cytochrome b subunit: sdhC (E7V67_019100); succinate dehydrogenase membrane anchor subunit: sdhD (E7V67_019095).
  Ubiquinone + NADH + H+ => Ubiquinol + NAD+. Ubiquinone + NADH + H+ + 4 H+ <=> Ubiquinol + NAD+ + 4 H+ (R11945, EC 7.1.1.2). Catalysed by NADH-quinone oxidoreductase subunit A: E7V67_018305; NADH-quinone oxidoreductase subunit B: E7V67_004460, E7V67_018300; NADH-quinone oxidoreductase subunit C: E7V67_018295; NADH-quinone oxidoreductase subunit D: E7V67_018290; NADH-quinone oxidoreductase subunit E: nuoE (E7V67_018285); NADH-quinone oxidoreductase subunit F: nuoF (E7V67_018280); NADH-quinone oxidoreductase subunit G: nuoG (E7V67_018275); NADH-quinone oxidoreductase subunit H: nuoH (E7V67_018270); NADH-quinone oxidoreductase subunit I: nuoI (E7V67_018265); NADH-quinone oxidoreductase subunit J: E7V67_018260; NADH-quinone oxidoreductase subunit K: nuoK (E7V67_018255); NADH-quinone oxidoreductase subunit L: nuoL (E7V67_018250); NADH-quinone oxidoreductase subunit M: E7V67_018245; NADH-quinone oxidoreductase subunit N: nuoN (E7V67_018240).

## Other genes on the map
  E7V67_010490: NAD(P)/FAD-dependent oxidoreductase [K03885; EC 1.6.5.9]
  petA (E7V67_025215): ubiquinol-cytochrome c reductase iron-sulfur subunit [K00411; EC 7.1.1.8]
  E7V67_025210: cytochrome bc complex cytochrome b subunit [K00412]
  E7V67_025205: cytochrome c1 [K00413]
  cyoE (E7V67_003885): heme o synthase [K02257; EC 2.5.1.141]
  cyoD (E7V67_014070): cytochrome o ubiquinol oxidase subunit IV [K02300]
  E7V67_017465: cytochrome C oxidase subunit IV family protein [K02277; EC 7.1.1.9]
  E7V67_003860: cytochrome c oxidase subunit 3 [K02276; EC 7.1.1.9]
  E7V67_017470: heme-copper oxidase subunit III family protein [K02276; EC 7.1.1.9]
  E7V67_017475: bb3-type cytochrome oxidase subunit III [K02276; EC 7.1.1.9]
  ctaD (E7V67_003840): cytochrome c oxidase subunit I [K02274; EC 7.1.1.9]
  E7V67_017480: cbb3-type cytochrome c oxidase subunit I [K02274; EC 7.1.1.9]
  ctaD (E7V67_013960): cytochrome c oxidase subunit I [K15408; EC 7.1.1.9]
  coxB (E7V67_003835): cytochrome c oxidase subunit II [K02275; EC 7.1.1.9]
  E7V67_013965: c-type cytochrome [K02275; EC 7.1.1.9]
  E7V67_017485: cytochrome c oxidase subunit II [K02275; EC 7.1.1.9]
  E7V67_003850: cytochrome c oxidase assembly protein [K02258]
  E7V67_003880: COX15/CtaA family protein [K02259; EC 1.17.99.9]
  ccoN (E7V67_026780): cytochrome-c oxidase, cbb3-type subunit I [K00404; EC 7.1.1.9]
  ccoO (E7V67_026785): cytochrome-c oxidase, cbb3-type subunit II [K00405]
  E7V67_026790: cbb3-type cytochrome c oxidase subunit 3 [K00407]
  ccoP (E7V67_026795): cytochrome-c oxidase, cbb3-type subunit III [K00406]
  cyoC (E7V67_014075): cytochrome o ubiquinol oxidase subunit III [K02299]
  cyoB (E7V67_014080): cytochrome o ubiquinol oxidase subunit I [K02298; EC 7.1.1.3]
  cyoA (E7V67_014085): ubiquinol oxidase subunit II [K02297; EC 7.1.1.3]
  E7V67_008675: cytochrome ubiquinol oxidase subunit I [K00425; EC 7.1.1.7]
  cydB (E7V67_008680): cytochrome d ubiquinol oxidase subunit II [K00426; EC 7.1.1.7]
  E7V67_002235: cache domain-containing protein [K08738]
  E7V67_004545: c-type cytochrome [K08738]
  E7V67_012115: cytochrome c family protein [K08738]
  E7V67_021370: c-type cytochrome [K08738]
  atpA (E7V67_027375): F0F1 ATP synthase subunit alpha [K02111; EC 7.1.2.2, 7.2.2.1]
  atpD (E7V67_027385): F0F1 ATP synthase subunit beta [K02112; EC 7.1.2.2, 7.2.2.1]
  atpG (E7V67_027380): F0F1 ATP synthase subunit gamma [K02115]
  E7V67_027370: F0F1 ATP synthase subunit delta [K02113]
  E7V67_027390: F0F1 ATP synthase subunit epsilon [K02114]
  atpB (E7V67_027355): F0F1 ATP synthase subunit A [K02108]
  E7V67_027365: F0F1 ATP synthase subunit B [K02109]
  atpE (E7V67_027360): F0F1 ATP synthase subunit C [K02110]
  ppa (E7V67_008420): inorganic diphosphatase [K01507; EC 3.6.1.1]
  ppk1 (E7V67_009185): polyphosphate kinase 1 [K00937; EC 2.7.4.1]

## Compounds on the reference map, across all species
H2O; ATP; NAD+; NADH; Oxygen; ADP; Orthophosphate; Diphosphate; Succinate; H+; Fumarate; Triphosphate

Name of this pathway: Oxidative phosphorylation - Empedobacter haloabium
KEGG pathway ehb00190
Class: Metabolism > Energy metabolism

## Modules complete in this genome
  Cytochrome c oxidase, cbb3-type (M00156)
  NADH:quinone oxidoreductase, prokaryotes (M00144)
  Succinate dehydrogenase, prokaryotes (M00149)
  Cytochrome bc1 complex respiratory unit (M00151)
  Cytochrome c oxidase, prokaryotes (M00155)
  Cytochrome o ubiquinol oxidase (M00417)
  F-type ATPase, prokaryotes and chloroplasts (M00157)
